Protein modification > targeting peptide maturation > mitochondrion > MPP mitochondrial signal peptidase heterodimer > subunit alpha
Solanum tuberosum, MapMan bin assignment (PLAZA 5.0)

Identifier: 18.11.2.2.1
Parent bin: Protein modification > targeting peptide maturation > mitochondrion > MPP mitochondrial signal peptidase heterodimer

Genes assigned to this bin (1):
- PGSC0003DMG400000289
